Organism: Ceratophyllum demersum
Source: MapMan bin assignment (PLAZA 5.0)

Genes assigned to this bin (2):
- CDE05G0266
- CDE05G2165

MapMan bin: Protein biosynthesis > ribosome biogenesis > large ribosomal subunit (LSU) > LSU proteome > component RPP3
Identifier: 17.1.2.1.48
Parent bin: Protein biosynthesis > ribosome biogenesis > large ribosomal subunit (LSU) > LSU proteome
